Aromatic Compounds Degradation, B Ketoadipate pathway in Acidovorax avenae subsp avenae ATCC 19860
Subsystem of EMBL GEMs Acidovorax avenae subsp avenae ATCC 19860, a genome-scale metabolic model of Acidovorax avenae subsp avenae ATCC 19860. It holds 8 reactions and 8 genes.
The model file names no subsystems; reactions are grouped by the subsystem or pathway that their identifiers have in BiGG, VMH, KEGG or MetaCyc, so a group may be only a fragment of its pathway.

1. Catechol 1,2-dioxygenase; (CATDOX), EC 1.13.11.1
   O2 + Catechol => 2 H+ + Cis,cis-Muconate  (cytosol)
   Genes: WP_013596503.1

2. Muconate cycloisomerase (MUCCYCI), EC 5.5.1.1
   H+ + Cis,cis-Muconate <=> Mucolactone  (cytosol)
   Genes: WP_013592758.1

3. Mucolactone isomerase (MUCLI), EC 5.3.3.4
   Mucolactone <=> 5-Oxo-4,5-dihydrofuran-2-acetate  (cytosol)
   Genes: WP_013596204.1

4. 3-oxoadipate enol-lactone hydrolase (OXOAEL), EC 3.1.1.24
   H2O + 5-Oxo-4,5-dihydrofuran-2-acetate => H+ + 3-Oxoadipate  (cytosol)
   Genes: WP_013596209.1

5. 3-oxoadipate CoA-transferase (3OADPCOAT), EC 2.8.3.6
   Succinyl-CoA + 3-Oxoadipate => 3-Oxoadipyl-CoA + Succinate  (cytosol)
   Genes: WP_013596211.1 and WP_013596212.1

6. Protocatechuate 3 4 dioxygenase (PCADYOX), EC 1.13.11.3
   O2 + 3,4-Dihydroxybenzoate => 2 H+ + Cis,cis-Butadiene-1,2,4-tricarboxylate  (cytosol)

7. MUCCY kt (MUCCY_kt), EC 5.5.1.2
   H+ + Cis,cis-Butadiene-1,2,4-tricarboxylate => 4-Carboxymuconolactone  (cytosol)
   Genes: WP_013595524.1

8. 4CMLCL kt (4CMLCL_kt), EC 4.1.1.44
   H+ + 4-Carboxymuconolactone => CO2 + 5-Oxo-4,5-dihydrofuran-2-acetate  (cytosol)
   Genes: WP_049791071.1

Genes: WP_013596211.1, WP_013596212.1, WP_049791071.1, WP_013596503.1, WP_013592758.1, WP_013595524.1, WP_013596204.1, WP_013596209.1